# Porphyrin metabolism - Helicobacter pullorum
KEGG pathway hpul00860
Organism: Helicobacter pullorum (Prokaryotes > Bacteria > Campylobacterota > Helicobacter)
Genes are placed on KEGG's reference pathway by orthology. The organism may not use every step.
Only part of this genome's gene assignments is listed here.
Class: Metabolism > Metabolism of cofactors and vitamins

Heme biosynthesis, plants and bacteria, glutamate => heme (module M00121, partly present)
Step 1: L-Glutamate => L-Glutamyl-tRNA(Glu). tRNA(Glu) + L-Glutamate + ATP <=> L-Glutamyl-tRNA(Glu) + Diphosphate + AMP (R05578, EC 6.1.1.17). Catalysed by glutamyl-tRNA synthetase: gltX_1 (NCTC13154_01257), gltX_2 (NCTC13154_01554).
Step 2: L-Glutamyl-tRNA(Glu) => (S)-4-Amino-5-oxopentanoate. L-Glutamyl-tRNA(Glu) + NADPH + H+ <=> (S)-4-Amino-5-oxopentanoate + tRNA(Glu) + NADP+ (R04109, EC 1.2.1.70). Catalysed by glutamyl-tRNA reductase: hemA (NCTC13154_01417).
Step 3: (S)-4-Amino-5-oxopentanoate => 5-Aminolevulinate. 5-Aminolevulinate <=> (S)-4-Amino-5-oxopentanoate (R02272, EC 5.4.3.8). Catalysed by glutamate-1-semialdehyde 2,1-aminomutase: hemL (NCTC13154_01170).
Step 4: 5-Aminolevulinate => Porphobilinogen. 2 5-Aminolevulinate <=> Porphobilinogen + 2 H2O (R00036, EC 4.2.1.24). Catalysed by porphobilinogen synthase: hemB (NCTC13154_00455).
Step 5: Porphobilinogen => Hydroxymethylbilane. 4 Porphobilinogen + H2O <=> Hydroxymethylbilane + 4 Ammonia (R00084, EC 2.5.1.61). Catalysed by hydroxymethylbilane synthase: hemC (NCTC13154_01414).
Step 6: Hydroxymethylbilane => Uroporphyrinogen III. Reaction R03165.
Step 7: Uroporphyrinogen III => Coproporphyrinogen III. Uroporphyrinogen III <=> Coproporphyrinogen III + 4 CO2 (R03197, EC 4.1.1.37). Catalysed by uroporphyrinogen decarboxylase: hemE (NCTC13154_00790).
Step 8: Coproporphyrinogen III => Protoporphyrinogen IX. Coproporphyrinogen III + 2 S-Adenosyl-L-methionine <=> Protoporphyrinogen IX + 2 CO2 + 2 L-Methionine + 2 5'-Deoxyadenosine (R06895, EC 1.3.98.3). Catalysed by oxygen-independent coproporphyrinogen III oxidase: hemN_1 (NCTC13154_01084).
Step 9: Protoporphyrinogen IX => Protoporphyrin. Reaction R03222 or R09489 or R12605.
Step 10: Protoporphyrin => Heme. Protoporphyrin + Fe2+ <=> Heme + 2 H+ (R00310, EC 4.98.1.1). Catalysed by protoporphyrin/coproporphyrin ferrochelatase: hemH (NCTC13154_01449).

Further reactions
Coproporphyrin III => Fe-coproporphyrin III. Fe-coproporphyrin III + 2 H+ <=> Coproporphyrin III + Fe2+ (R11329, EC 4.99.1.9). Catalysed by protoporphyrin/coproporphyrin ferrochelatase: hemH.
Uroporphyrinogen I => Coproporphyrinogen I. Uroporphyrinogen I <=> Coproporphyrinogen I + 4 CO2 (R04972, EC 4.1.1.37). Catalysed by uroporphyrinogen decarboxylase: hemE.
Heme => Biliverdin-IX-delta + Fe2+. Heme + 3 Reduced acceptor + 3 Oxygen <=> Biliverdin-IX-delta + CO + Fe2+ + 3 Acceptor + 3 H2O (R11816, EC 1.14.99.58). Catalysed by heme oxygenase (biliverdin-IX-beta and delta-forming): NCTC13154_00044.
Heme => Biliverdin-IX-beta + Fe2+. Heme + 3 Reduced acceptor + 3 Oxygen <=> Biliverdin-IX-beta + CO + Fe2+ + 3 Acceptor + 3 H2O (R11817, EC 1.14.99.58). Catalysed by heme oxygenase (biliverdin-IX-beta and delta-forming): NCTC13154_00044.
